Carbohydrate metabolism > starch metabolism > degradation > dephosphorylation
Acer truncatum, MapMan bin assignment (PLAZA 5.0)

Identifier: 3.2.3.2
Parent bin: Carbohydrate metabolism > starch metabolism > degradation
Child terms with annotated genes: Carbohydrate metabolism > starch metabolism > degradation > dephosphorylation > phosphoglucan phosphatase (SEX4) (1); Carbohydrate metabolism > starch metabolism > degradation > dephosphorylation > alpha-amylase-binding scaffold protein (LSF1) (1)

Carbohydrate metabolism > starch metabolism > degradation > dephosphorylation > phosphoglucan phosphatase (SEX4) (1):
- Atru.chr12.923

Carbohydrate metabolism > starch metabolism > degradation > dephosphorylation > alpha-amylase-binding scaffold protein (LSF1) (1):
- Atru.chr6.2309
